Regulon: ONIVA06G06990 targets (part 7 of 7)
Species: Oryza nivara
Database: PlantRegMap
Method: promoter scan with the factor's binding motif, no further support

Genes with the motif in their promoter, continued:
ONIVA01G15170, ONIVA02G05900, ONIVA11G04290, ONIVA01G02310, ONIVA12G16360, ONIVA01G17540, ONIVA06G28360, ONIVA06G22850, ONIVA03G20360, ONIVA06G20710, ONIVA06G15910, ONIVA11G05620, ONIVA07G01130, ONIVA03G39060, ONIVA07G25740, ONIVA05G00620, ONIVA11G11910, ONIVA07G10020, ONIVA08G09140, ONIVA06G30020, ONIVA09G07420, ONIVA10G12530, ONIVA04G14320, ONIVA04G12190, ONIVA06G01370,
ONIVA12G12590, ONIVA07G24940, ONIVA11G17830, ONIVA08G24630, ONIVA01G01650, ONIVA06G03480, ONIVA01G12430, ONIVA11G10800, ONIVA08G23100, ONIVA06G20150, ONIVA09G12840, ONIVA06G12840, ONIVA01G30360, ONIVA11G18380, ONIVA04G27890, ONIVA05G01760, ONIVA12G18280, ONIVA01G20910, ONIVA12G04880, ONIVA03G43820, ONIVA06G01680, ONIVA12G17720, ONIVA06G21790, ONIVA12G09620, ONIVA01G38370,
ONIVA02G33100, ONIVA07G06050, ONIVA05G04750, ONIVA09G17210, ONIVA03G40580, ONIVA01G37530, ONIVA03G38950, ONIVA03G22640, ONIVA12G14070, ONIVA01G00570, ONIVA07G24950, ONIVA09G08330, ONIVA04G24150, ONIVA06G22170, ONIVA08G08340, ONIVA04G10850, ONIVA01G21690, ONIVA09G11630, ONIVA02G17020, ONIVA03G03670, ONIVA10G09190, ONIVA05G20740, ONIVA01G22400, ONIVA02G01590, ONIVA04G14180,
ONIVA05G02930, ONIVA04G07900, ONIVA05G06160, ONIVA01G26900, ONIVA03G40530, ONIVA02G05060, ONIVA01G21570, ONIVA07G20900, ONIVA02G22860, ONIVA03G26310, ONIVA03G10350, ONIVA04G12390, ONIVA04G28210, ONIVA02G12040, ONIVA11G15140, ONIVA07G08830, ONIVA04G07640, ONIVA11G09590, ONIVA07G16240, ONIVA02G36100, ONIVA05G11670, ONIVA03G30260, ONIVA03G28010, ONIVA05G14620, ONIVA10G12550,
ONIVA11G12050, ONIVA02G20810, ONIVA03G11930, ONIVA01G23020, ONIVA10G14750, ONIVA06G14060, ONIVA03G19880, ONIVA10G09680, ONIVA10G13340, ONIVA05G01880, ONIVA01G25280, ONIVA01G26980, ONIVA02G02670, ONIVA03G03160, ONIVA01G06150, ONIVA04G13550, ONIVA12G06460, ONIVA06G08380, ONIVA11G15160, ONIVA11G09090, ONIVA05G14150, ONIVA09G13260, ONIVA10G14520, ONIVA12G06920, ONIVA03G35760,
ONIVA07G13620, ONIVA06G17470, ONIVA10G01650, ONIVA05G01210, ONIVA02G11460, ONIVA05G03510, ONIVA06G04800, ONIVA01G18520, ONIVA07G11430, ONIVA01G20190, ONIVA07G04810, ONIVA10G21380, ONIVA08G16100, ONIVA01G11640, ONIVA01G22270, ONIVA06G22880, ONIVA04G23310, ONIVA02G05640, ONIVA06G21320, ONIVA08G11340, ONIVA12G00220, ONIVA01G00500, ONIVA10G04220, ONIVA06G19110, ONIVA02G31590,
ONIVA06G20220, ONIVA05G18120, ONIVA07G18460, ONIVA02G23970, ONIVA01G00480, ONIVA04G01960, ONIVA03G30310, ONIVA03G08970, ONIVA11G11920, ONIVA05G09830, ONIVA06G20230, ONIVA09G19710, ONIVA10G10650, ONIVA01G12900, ONIVA06G07880, ONIVA05G27550, ONIVA11G03930, ONIVA07G23880, ONIVA03G15640, ONIVA06G25920, ONIVA03G38190, ONIVA01G06130, ONIVA03G40200, ONIVA12G16840, ONIVA02G06110,
ONIVA03G36510, ONIVA10G15670, ONIVA01G37130, ONIVA01G00340, ONIVA02G00560, ONIVA01G11670, ONIVA01G45860, ONIVA05G07200, ONIVA02G04590, ONIVA03G11790, ONIVA06G21660, ONIVA11G11790, ONIVA06G31370, ONIVA08G01790, ONIVA07G20330, ONIVA03G22660, ONIVA08G25580, ONIVA04G13320, ONIVA02G31850, ONIVA11G22310, ONIVA07G03900, ONIVA05G29790, ONIVA11G07410, ONIVA01G09400, ONIVA05G01260,
ONIVA03G23340, ONIVA02G02170, ONIVA02G30750, ONIVA02G02280, ONIVA01G48380, ONIVA01G11800, ONIVA12G13370, ONIVA04G06760, ONIVA12G04320, ONIVA01G32170, ONIVA02G26580, ONIVA01G39690, ONIVA06G11530, ONIVA06G31250, ONIVA05G05080, ONIVA06G18620, ONIVA09G19140, ONIVA11G16270, ONIVA12G07050, ONIVA06G29710, ONIVA04G27490, ONIVA10G06570, ONIVA08G16490, ONIVA02G12000, ONIVA02G25350,
ONIVA03G03110, ONIVA04G01340, ONIVA01G10010, ONIVA11G10320, ONIVA09G15440, ONIVA08G13390, ONIVA04G26520, ONIVA03G28860, ONIVA03G35740, ONIVA06G10640, ONIVA03G34570, ONIVA10G21670, ONIVA07G03100, ONIVA03G30100, ONIVA12G01190, ONIVA06G31180, ONIVA01G21790, ONIVA02G38700, ONIVA06G01470, ONIVA03G23840, ONIVA04G10200, ONIVA06G23300, ONIVA02G14840, ONIVA03G41160, ONIVA03G18070,
ONIVA08G12790, ONIVA02G23080, ONIVA07G08250, ONIVA09G18950, ONIVA11G15090, ONIVA07G19460, ONIVA06G29170, ONIVA09G12630, ONIVA05G03480, ONIVA05G03980, ONIVA08G15930, ONIVA06G27250, ONIVA09G19100, ONIVA03G40800, ONIVA03G33860, ONIVA05G26360, ONIVA01G25200, ONIVA03G25570, ONIVA07G24170, ONIVA03G21050, ONIVA04G11590, ONIVA08G04020, ONIVA11G01550, ONIVA02G01500, ONIVA12G02570,
ONIVA02G38540, ONIVA04G27610, ONIVA02G20360, EPlONIG00000000912, ONIVA12G01490, EPlONIG00000000078, ONIVA04G21010, ONIVA04G03910, ONIVA03G21800, ONIVA07G05110, ONIVA01G48740, ONIVA02G36580, ONIVA06G28850, ONIVA04G27480, ONIVA02G40440, ONIVA01G44170, ONIVA01G35270, ONIVA03G43140, ONIVA02G06680, ONIVA07G14400, ONIVA09G07670, ONIVA03G34900, ONIVA04G08270, ONIVA01G24840, ONIVA05G11310,
ONIVA10G04780, ONIVA05G20070, ONIVA03G10560, ONIVA02G13190, ONIVA07G22490, ONIVA06G13300, ONIVA03G29560, ONIVA04G24520, ONIVA03G39410, ONIVA08G11140, ONIVA09G11300, ONIVA03G29340, ONIVA02G05170, ONIVA02G07440, ONIVA09G17150, ONIVA08G16800, ONIVA02G16030, ONIVA12G16690, ONIVA11G21610, EPlONIG00000000630, ONIVA08G07530, ONIVA05G11800, ONIVA01G47330, ONIVA02G35090, ONIVA10G00940,
ONIVA11G10110, ONIVA11G15000, ONIVA05G08840, ONIVA01G28150, ONIVA01G40570, ONIVA04G02050, ONIVA01G22750, ONIVA03G07900, ONIVA04G05800, ONIVA06G21880, ONIVA08G17330, ONIVA01G46760, ONIVA08G21470, ONIVA12G03310, ONIVA09G04210, ONIVA09G19670, ONIVA01G05950, ONIVA06G22000, ONIVA04G05100, ONIVA01G12200, ONIVA05G10090, ONIVA06G22530, ONIVA02G35790, ONIVA03G36050, ONIVA09G10100,
ONIVA12G09250, ONIVA08G24540, ONIVA08G23420, ONIVA03G22410, ONIVA04G14920, EPlONIG00000000900, ONIVA11G17540, ONIVA06G18470, ONIVA07G21920, ONIVA01G12150, ONIVA03G27150, ONIVA05G23470, ONIVA08G06240, ONIVA05G16510, ONIVA06G01770, ONIVA03G08140, ONIVA11G03560, ONIVA06G30240, ONIVA07G01400, ONIVA01G01350, ONIVA05G23730, ONIVA03G03440, ONIVA02G38630, ONIVA10G11510, ONIVA05G09200,
ONIVA12G01820, ONIVA02G39710, ONIVA01G18940, ONIVA09G15420, ONIVA06G26440, ONIVA12G14900, ONIVA03G19940, ONIVA08G18980, ONIVA10G09500, ONIVA04G11220, ONIVA04G26680, ONIVA06G05440, ONIVA11G21920, ONIVA02G13750, ONIVA03G42230, ONIVA07G00710, ONIVA01G46360, ONIVA07G15520, ONIVA10G16550, ONIVA02G18860, ONIVA03G38520, ONIVA01G26370, ONIVA10G19660, ONIVA08G24960, ONIVA05G22290,
ONIVA09G18600, ONIVA08G22290, ONIVA01G00350, ONIVA11G11420, ONIVA07G20220, ONIVA02G36490, ONIVA06G17010, ONIVA10G12680, ONIVA04G21520, ONIVA05G17640, ONIVA02G16250, ONIVA01G22800, ONIVA03G01150, ONIVA01G30280, ONIVA12G10530, ONIVA06G28240, ONIVA04G05870, ONIVA01G12750, ONIVA03G34730, ONIVA08G22660, ONIVA05G10300, ONIVA06G10920, ONIVA08G18970, ONIVA09G09050, ONIVA04G14580,
ONIVA01G26160, ONIVA03G37970, ONIVA01G25680, ONIVA05G06500, ONIVA03G21540, ONIVA01G28100, ONIVA04G08940, ONIVA07G02670, ONIVA02G37000, ONIVA02G03310, ONIVA03G22070, ONIVA10G20350, ONIVA01G11860, ONIVA09G00800, ONIVA05G22030, ONIVA01G28360, ONIVA02G07520, ONIVA02G09990, ONIVA05G24080, ONIVA12G11350, ONIVA10G20840, ONIVA02G11970, ONIVA03G14110, ONIVA11G22160, ONIVA07G15440,
ONIVA10G15190, ONIVA01G22630, ONIVA02G16930, ONIVA01G50910, ONIVA05G23360, ONIVA10G16670, ONIVA05G03750, ONIVA01G14340, ONIVA11G03280, ONIVA05G02220, ONIVA06G05290, ONIVA08G14880, EPlONIG00000001821, ONIVA01G21210, ONIVA01G31490, ONIVA02G26340, ONIVA05G19330, ONIVA03G39220, ONIVA10G17760, ONIVA05G02440, ONIVA04G02690, ONIVA03G33000, ONIVA06G27550, ONIVA10G17250, ONIVA03G10070,
ONIVA03G08330, ONIVA01G04940, ONIVA05G14510, ONIVA02G01610, ONIVA08G11020, ONIVA01G36950, ONIVA02G12840, ONIVA08G21680, ONIVA12G02440, ONIVA06G29570, ONIVA04G29610, ONIVA06G18790, ONIVA01G20590, ONIVA04G08070, ONIVA01G08270, ONIVA05G19680, ONIVA06G07070, ONIVA06G08570, ONIVA09G11650, ONIVA10G17300, ONIVA05G28690, ONIVA12G03870, ONIVA01G33910, ONIVA01G01050, ONIVA05G30220,
ONIVA10G03940, ONIVA01G35560, ONIVA03G21640, ONIVA05G01920, ONIVA11G07070, ONIVA11G08170, ONIVA11G05800, ONIVA12G14670, ONIVA04G01770, ONIVA05G10380, ONIVA08G24130, ONIVA02G03140, ONIVA04G17630, ONIVA10G20460, ONIVA03G31940, ONIVA08G11130, ONIVA05G14960, ONIVA04G13810, ONIVA02G12770, ONIVA01G35340, ONIVA02G07840, ONIVA05G18100, ONIVA01G49020, ONIVA08G20300, ONIVA04G10050,
ONIVA04G24640, ONIVA02G27970, ONIVA03G12360, ONIVA03G30920, ONIVA09G00340, ONIVA11G04010, ONIVA02G13110, ONIVA04G11640, ONIVA05G22450, ONIVA02G33610, ONIVA03G22530, ONIVA02G14130, ONIVA07G02390, ONIVA09G04140, ONIVA01G08240, ONIVA06G17450, ONIVA06G29870, ONIVA01G29860, ONIVA02G02040, ONIVA03G13990, ONIVA02G09480, ONIVA11G21240, ONIVA07G10810, ONIVA10G12540, ONIVA02G40750,
ONIVA02G15510, ONIVA01G25990, ONIVA09G16500, ONIVA11G05180, ONIVA07G13240, ONIVA09G00770, ONIVA05G19790, EPlONIG00000000233, ONIVA06G20660, ONIVA04G08910, ONIVA08G16550, ONIVA11G06200, ONIVA12G15430, ONIVA02G00310, ONIVA03G29070, ONIVA06G05990, ONIVA02G00960, ONIVA02G22050, ONIVA12G00260, ONIVA12G00790, ONIVA01G01380, ONIVA01G10450, ONIVA11G00540, ONIVA12G04150, ONIVA09G19170,
ONIVA07G07720, ONIVA07G15610, ONIVA09G00550, ONIVA07G26170, ONIVA02G05290, ONIVA12G11220, ONIVA03G24650, ONIVA11G15170, ONIVA10G07850, ONIVA05G03600, ONIVA08G21500, ONIVA05G18070, ONIVA07G26770, ONIVA07G18640, ONIVA03G23360, ONIVA06G02360, ONIVA03G16300, ONIVA01G21740, ONIVA08G06630, ONIVA01G31360, ONIVA06G10040, ONIVA01G38030, ONIVA01G50340, ONIVA02G33710, ONIVA12G02190,
ONIVA01G20360, ONIVA07G03770, ONIVA08G00120, ONIVA11G03980, ONIVA03G20340, ONIVA03G12460, ONIVA02G11540, ONIVA12G04610, ONIVA10G19100, ONIVA03G18050, ONIVA07G14690, ONIVA04G05390, ONIVA02G23740, ONIVA11G03600, ONIVA03G15830, ONIVA03G36520, ONIVA02G02620, ONIVA08G09210, ONIVA01G33520, ONIVA07G21120, ONIVA11G08900, ONIVA01G06440, ONIVA08G18930, EPlONIG00000001315, ONIVA09G09280,
ONIVA11G19720, ONIVA04G10290, ONIVA08G21530, ONIVA12G01230, ONIVA05G19140, ONIVA04G04700, ONIVA03G32680, ONIVA01G39340, ONIVA08G20940, ONIVA09G09340, ONIVA05G17150, ONIVA01G17110, ONIVA02G21230, ONIVA06G20380, ONIVA08G18500, ONIVA01G01760, ONIVA03G40690, ONIVA02G38730, ONIVA05G07260, ONIVA09G09920, ONIVA06G09780, ONIVA04G21330, ONIVA04G10570, ONIVA11G14180, ONIVA03G22550,
ONIVA01G44860, ONIVA07G06980, ONIVA02G38790, ONIVA02G05030, ONIVA02G09550, ONIVA11G17680, ONIVA09G17770, ONIVA08G02420, ONIVA09G13590, ONIVA01G15340, ONIVA08G19560, ONIVA04G14150, ONIVA08G15920, ONIVA02G17330, ONIVA08G07050, ONIVA03G21710, ONIVA02G06080, ONIVA10G12490, ONIVA05G15510, ONIVA03G35650, ONIVA01G06560, ONIVA05G16270, ONIVA09G14380, ONIVA06G20390, ONIVA07G19040,
ONIVA10G04700, ONIVA02G23480, ONIVA01G46340, ONIVA12G02220, ONIVA04G29500, ONIVA02G06580, ONIVA02G11510, ONIVA04G16180, ONIVA02G09350, ONIVA02G02320, ONIVA06G23220, ONIVA04G14300, ONIVA05G28760, ONIVA01G18640, ONIVA03G32600, ONIVA01G25970, ONIVA06G23020, ONIVA05G14160, ONIVA01G28420, ONIVA11G00090, ONIVA01G24420, ONIVA09G18240, ONIVA06G16940, ONIVA03G30320, ONIVA02G13620,
ONIVA01G22770, ONIVA04G25310, ONIVA01G49900, ONIVA12G03840, ONIVA08G17100, ONIVA02G12230, ONIVA06G04440, ONIVA05G09320, ONIVA01G03330, ONIVA05G18420, ONIVA01G21710, ONIVA03G31460, ONIVA02G35530, ONIVA04G20820, ONIVA01G31910, ONIVA04G16800, ONIVA01G02570, ONIVA07G05720, ONIVA01G46450, ONIVA10G09070, ONIVA01G22050, ONIVA07G23850, ONIVA09G07340, ONIVA01G23670, ONIVA11G16150,
ONIVA01G31600, ONIVA10G22010, ONIVA01G32130, ONIVA12G17100, ONIVA01G40160, ONIVA01G21730, ONIVA04G24830, ONIVA04G14960, ONIVA08G05260, ONIVA09G07820, ONIVA02G11010, ONIVA09G19900, ONIVA10G12630, ONIVA02G38970, ONIVA09G07210, ONIVA07G03740, ONIVA03G00810, ONIVA02G03150, ONIVA07G07180, ONIVA08G04940, ONIVA03G41230, ONIVA12G16460, ONIVA05G04740, ONIVA07G20240, ONIVA04G20530,
ONIVA01G09860, ONIVA10G09890, ONIVA02G28180, ONIVA01G12660, ONIVA04G03820, ONIVA09G08060, ONIVA06G24330, ONIVA03G39160, ONIVA06G27960, ONIVA05G17430, ONIVA07G00460, ONIVA01G11880, ONIVA09G20380, ONIVA02G41270, ONIVA08G21170, ONIVA01G28990, ONIVA10G14270, ONIVA02G11960, ONIVA02G06400, ONIVA07G02960, ONIVA05G07330, ONIVA03G32430, ONIVA11G05750, ONIVA05G05900, ONIVA06G27490,
ONIVA11G22360, ONIVA02G14400, ONIVA05G20390, ONIVA09G17870, ONIVA04G09990, ONIVA07G18920, ONIVA08G08250, ONIVA09G18470, ONIVA10G07480, ONIVA09G20160, ONIVA09G07180, ONIVA03G43030, ONIVA01G31070, ONIVA07G22570, ONIVA02G18440, ONIVA02G40340, ONIVA06G06230, ONIVA01G09410, ONIVA06G11020, ONIVA05G06870, ONIVA04G26820, ONIVA01G17520, ONIVA08G21480, ONIVA03G12420, ONIVA03G18740,
ONIVA07G27110, ONIVA10G17500, ONIVA02G40360, EPlONIG00000000028, ONIVA05G10990, ONIVA02G13910, ONIVA06G29360, ONIVA10G18060, ONIVA04G16600, ONIVA02G25120, ONIVA10G04080, ONIVA06G11990, ONIVA03G25680, ONIVA11G13480, ONIVA04G14720, ONIVA08G03640, ONIVA11G18990, ONIVA07G03600, ONIVA01G43720, ONIVA03G05400, ONIVA02G09130, ONIVA08G11700, ONIVA03G16100, ONIVA05G08420, ONIVA03G20080,
ONIVA02G14600, ONIVA01G17980, ONIVA10G10670, ONIVA08G18310, ONIVA10G12480, ONIVA06G15570, ONIVA04G23130, ONIVA03G06560, ONIVA08G20000, ONIVA04G05550, ONIVA01G39830, ONIVA01G05740, ONIVA05G16700, ONIVA03G26020, ONIVA01G39750, ONIVA04G19480, ONIVA04G00500, ONIVA02G31480, ONIVA08G09150, ONIVA02G02520, ONIVA03G29580, ONIVA06G13150, ONIVA05G23670, ONIVA10G17910, ONIVA06G28540,
ONIVA05G17140, ONIVA01G43470, ONIVA01G02120, ONIVA10G17350, ONIVA03G28350, ONIVA01G19230, ONIVA08G00930, ONIVA10G04060, ONIVA12G07500, ONIVA06G16600, ONIVA02G08160, ONIVA07G03430, ONIVA02G16420, ONIVA10G00010, ONIVA05G24970, ONIVA08G20500, ONIVA04G04440, ONIVA10G18560, ONIVA07G09220, ONIVA03G40050, ONIVA05G17060, ONIVA09G16210, ONIVA03G05980, ONIVA09G08860, ONIVA08G09920,
ONIVA02G06660, ONIVA07G21390, ONIVA05G22000, ONIVA06G21760, ONIVA05G26700, ONIVA08G24610, ONIVA02G25980, ONIVA02G01820, ONIVA01G25940, ONIVA04G12160, ONIVA09G00940, ONIVA02G01720, ONIVA09G17830, ONIVA05G09630, ONIVA07G20930, ONIVA01G47350, ONIVA05G06190, ONIVA10G13840, ONIVA08G25710, ONIVA07G24490, ONIVA10G14290, ONIVA04G03360, ONIVA11G17700, ONIVA03G39340, ONIVA01G29450,
ONIVA01G07610, ONIVA08G00540, ONIVA01G16190, ONIVA10G11650, ONIVA05G21860, ONIVA09G03530, ONIVA02G23200, ONIVA08G11010, ONIVA12G08910, ONIVA11G11130, ONIVA03G39330, ONIVA08G03980, ONIVA01G23930, ONIVA07G23160, ONIVA08G06320, ONIVA08G05580, ONIVA03G12390, ONIVA01G24460, ONIVA03G14050, ONIVA04G06040, ONIVA05G26920, ONIVA05G12270, ONIVA12G12070, ONIVA02G06140, ONIVA02G13440,
ONIVA01G05170, ONIVA10G11660, ONIVA03G16890, ONIVA12G03790, ONIVA01G46110, ONIVA01G13130, ONIVA10G03970, ONIVA01G45630, ONIVA01G51760, ONIVA05G18900, ONIVA06G00900, ONIVA01G46630, ONIVA11G02700, ONIVA11G01530, ONIVA05G25570, ONIVA02G25330, ONIVA04G20030, ONIVA10G08900, ONIVA02G37970, EPlONIG00000001861, ONIVA11G22120, ONIVA10G09020, ONIVA05G17080, ONIVA02G39600, ONIVA08G25480,
ONIVA03G17150, ONIVA01G16880, ONIVA11G00120, ONIVA07G17490, ONIVA07G11900, ONIVA07G04490, ONIVA12G09340, ONIVA10G10070, ONIVA05G08340, ONIVA03G23910, ONIVA04G29860, ONIVA06G28080, ONIVA12G08320, ONIVA12G02470, ONIVA08G16980, ONIVA04G01420, ONIVA04G24240, ONIVA03G02860, ONIVA04G23690, ONIVA01G51920, ONIVA05G17300, ONIVA11G10610, ONIVA03G12450, ONIVA04G17640, ONIVA12G16630,
ONIVA04G00620, ONIVA03G31650, ONIVA02G05790, ONIVA01G11690, ONIVA02G05300, ONIVA03G43650, ONIVA11G00190, ONIVA06G06650, ONIVA10G11610, ONIVA06G01980, ONIVA02G01630, ONIVA04G27970, ONIVA12G01600, ONIVA11G22330, ONIVA04G19100, ONIVA08G14550, ONIVA04G19350, ONIVA09G18840, ONIVA06G04610, ONIVA07G17400, ONIVA02G39590, ONIVA10G03290, ONIVA08G23440, ONIVA05G00190, ONIVA04G19540,
ONIVA08G04450, ONIVA10G20040, ONIVA01G21720, ONIVA07G05240, ONIVA06G07120, ONIVA10G15330, ONIVA01G46810, ONIVA03G16620, ONIVA08G17740, ONIVA06G03640, ONIVA01G13380, ONIVA09G13280, ONIVA03G28820, ONIVA02G40370, ONIVA12G15930, ONIVA11G00150, ONIVA09G01210, ONIVA11G05400, ONIVA02G20390, ONIVA08G06870, ONIVA12G14200, ONIVA02G08710, ONIVA03G24610, ONIVA01G50200, EPlONIG00000001520,
ONIVA06G28120, ONIVA12G12990, ONIVA06G25680, ONIVA01G16320, ONIVA06G04860, ONIVA03G41560, ONIVA10G21360, ONIVA03G19970, ONIVA02G16160, ONIVA06G06500, ONIVA12G11230, ONIVA01G21970, ONIVA02G31520, ONIVA02G22810, ONIVA10G17040, ONIVA09G17990, ONIVA01G20790, ONIVA02G14550, ONIVA03G19890, ONIVA03G28510, ONIVA05G00200, ONIVA02G20670, ONIVA01G34090, ONIVA02G10290, ONIVA01G13580,
ONIVA07G02710, ONIVA05G14980, ONIVA09G05620, ONIVA03G15380, ONIVA03G05570, ONIVA04G26410, ONIVA02G19470, ONIVA06G09510, ONIVA02G03870, ONIVA04G04660, ONIVA12G18260, ONIVA10G22200, ONIVA02G04320, ONIVA06G03570, ONIVA01G28720, ONIVA08G22640, ONIVA11G05000, ONIVA07G17130, ONIVA01G47640, ONIVA06G22390, ONIVA07G15530, ONIVA02G19770, ONIVA02G40080, ONIVA12G18360, ONIVA01G18760,
ONIVA05G10670, ONIVA04G10940, ONIVA07G17970, ONIVA07G04830, ONIVA04G14240, ONIVA07G18990, ONIVA09G11680, ONIVA12G09540, ONIVA02G08240, ONIVA10G06370, ONIVA07G19030, ONIVA04G02010, ONIVA10G18220, ONIVA10G08880, ONIVA06G04210, ONIVA07G25380, ONIVA12G16050, ONIVA07G22410, ONIVA06G25580, ONIVA03G23600, ONIVA08G17730, ONIVA03G30990, ONIVA01G50870, ONIVA10G03210, ONIVA05G25830,
ONIVA11G22590, ONIVA02G32320, ONIVA05G16130, ONIVA05G09590, ONIVA03G21100, ONIVA09G08340, ONIVA12G10660, ONIVA01G07520, ONIVA02G39940, ONIVA01G18610, EPlONIG00000001694, ONIVA02G02470, ONIVA06G25290, ONIVA01G03460, ONIVA01G19780, ONIVA02G40050, ONIVA05G11040, ONIVA06G11270, ONIVA03G24150, ONIVA08G03870, ONIVA02G34710, ONIVA11G02450, ONIVA09G15910, ONIVA04G29360, ONIVA09G20230,
ONIVA01G34100, ONIVA01G18290, ONIVA08G05900, ONIVA02G06870, ONIVA03G38100, ONIVA12G03040, ONIVA01G40380, ONIVA01G00260, ONIVA07G13570, ONIVA08G04180, ONIVA01G24510, ONIVA03G23620, ONIVA10G03320, ONIVA11G00160, ONIVA01G16340, ONIVA01G00910, ONIVA06G10460, ONIVA11G15530, ONIVA09G15360, ONIVA08G00530, ONIVA02G19570, ONIVA05G24230, ONIVA06G22110, ONIVA10G16690, ONIVA07G14300,
ONIVA04G26510, ONIVA09G03510, ONIVA02G33880, ONIVA04G29430, ONIVA05G20310, ONIVA10G21140, ONIVA10G08080, ONIVA05G05790, ONIVA06G31130, ONIVA08G20770, ONIVA09G07190, ONIVA11G19180, ONIVA03G42090, ONIVA02G14720, ONIVA10G21110, ONIVA01G28780, ONIVA03G31500, ONIVA02G24970, ONIVA03G23650, ONIVA01G32270, ONIVA05G16110, ONIVA01G05450, ONIVA10G08430, ONIVA01G05630, ONIVA05G19540,
ONIVA06G09170, ONIVA12G17110, ONIVA03G40460, ONIVA04G11140, ONIVA06G10340, ONIVA12G01560, ONIVA01G46240, ONIVA05G24650, ONIVA05G21320, ONIVA01G49200, ONIVA03G10370, ONIVA07G25820, ONIVA01G01150, ONIVA01G08030, ONIVA05G21040, ONIVA03G06640, ONIVA03G12100, ONIVA02G37810, ONIVA03G32330, ONIVA08G03160, ONIVA07G16850, ONIVA02G09030, ONIVA09G06750, ONIVA02G15500, ONIVA03G11820,
ONIVA07G00350, ONIVA01G28980, ONIVA12G00580, ONIVA01G30200, ONIVA02G36760, ONIVA05G25930, ONIVA06G28720, ONIVA09G07440, ONIVA02G26770, ONIVA04G29570, ONIVA01G39000, ONIVA08G23620, ONIVA02G03280, ONIVA09G13730, ONIVA03G33280, ONIVA01G36320, ONIVA11G13220, ONIVA10G02510, ONIVA08G23940, ONIVA03G37670, ONIVA08G23200, ONIVA10G18850, ONIVA05G29850, ONIVA02G36970, EPlONIG00000000043,
ONIVA05G13110, ONIVA05G25890, ONIVA04G07950, ONIVA01G17120, ONIVA01G36210, ONIVA12G02370, ONIVA10G01950, ONIVA03G08910, ONIVA04G06090, ONIVA07G05750, ONIVA04G07530, ONIVA07G12490, ONIVA08G18060, ONIVA12G18420, ONIVA04G18020, ONIVA01G37120, ONIVA04G03570, EPlONIG00000001662, ONIVA01G49880, ONIVA02G33790, ONIVA05G16710, ONIVA07G20480, ONIVA05G16780, ONIVA10G18030, ONIVA05G21940,
ONIVA10G00280, ONIVA04G13390, ONIVA06G22010, ONIVA03G35140, ONIVA02G06130, ONIVA02G02580, ONIVA09G17050, ONIVA01G10600, ONIVA02G33320, ONIVA11G09780, ONIVA12G10720, ONIVA03G18730, ONIVA07G05430, ONIVA03G35320, ONIVA04G03540, ONIVA03G10390, ONIVA11G18040, ONIVA09G09640, ONIVA08G15630, ONIVA06G14730, ONIVA03G18390, ONIVA12G08150, ONIVA01G48040, ONIVA12G03060, ONIVA12G16600,
ONIVA12G13940, ONIVA08G09740, ONIVA08G16510, ONIVA01G41060, ONIVA04G28020, ONIVA11G06000, ONIVA05G04030, ONIVA03G20930, ONIVA12G08510, ONIVA10G21920, ONIVA05G18710, ONIVA07G18520, ONIVA01G13600, ONIVA01G42930, ONIVA09G17440, ONIVA09G17550, ONIVA04G25820, ONIVA02G36790, ONIVA05G20280, ONIVA08G02080, ONIVA01G13360, ONIVA09G20430, ONIVA03G30230, ONIVA01G11390, ONIVA05G17850,
ONIVA08G22920, ONIVA04G04970, ONIVA09G00570, ONIVA01G52020, ONIVA03G04610, ONIVA02G33740, ONIVA02G36420, ONIVA03G00670, ONIVA07G02070, ONIVA02G04070, ONIVA01G44740, ONIVA06G09200, ONIVA01G17290, ONIVA04G22140, ONIVA12G05740, ONIVA03G23610, ONIVA07G04020, ONIVA03G19280, ONIVA02G33890, ONIVA01G47140, ONIVA08G02980, ONIVA07G14720, ONIVA04G21470, ONIVA02G08500, ONIVA07G23580,
ONIVA06G15320, ONIVA05G11290, ONIVA05G18760, ONIVA11G12320, ONIVA06G13390, ONIVA01G31760, ONIVA01G51740, ONIVA02G04240, ONIVA04G11820, ONIVA11G20090, ONIVA01G45350, ONIVA11G08090, ONIVA01G34990, ONIVA03G14270, ONIVA07G17830, ONIVA09G11120, ONIVA01G06240, ONIVA02G21120, ONIVA10G21400, ONIVA01G37420, ONIVA02G25450, ONIVA09G06360, ONIVA01G38270, ONIVA04G23580, ONIVA11G16910,
ONIVA09G05830, ONIVA11G05790, ONIVA10G20190, ONIVA08G22230, ONIVA01G50610, ONIVA12G17050, ONIVA11G02140, ONIVA03G43490, ONIVA06G16690, ONIVA06G07400, ONIVA12G03420, ONIVA01G22790, ONIVA07G16470, ONIVA08G03070, ONIVA05G16390, ONIVA07G00640, ONIVA01G16540, ONIVA10G06060, ONIVA01G08760, ONIVA03G39450, ONIVA05G28130, ONIVA02G28660, ONIVA01G01100, ONIVA04G07010, ONIVA12G13270,
ONIVA07G04060, ONIVA08G18580, ONIVA09G03080, ONIVA12G13820, ONIVA05G08480, ONIVA10G14010, ONIVA03G23660, ONIVA01G47940, ONIVA06G11900, ONIVA01G47470, ONIVA02G37650, ONIVA08G17130, ONIVA02G24130, ONIVA08G14960, ONIVA11G01710, ONIVA01G15400, ONIVA01G24060, ONIVA05G28080, ONIVA07G08170, ONIVA03G38140, ONIVA09G06500, ONIVA04G23610, ONIVA09G17070, ONIVA08G08560, ONIVA09G16270,
ONIVA03G15850, ONIVA08G23640, ONIVA06G29250, ONIVA02G19540, ONIVA05G25100, ONIVA07G12300, ONIVA12G04050, ONIVA05G08040, ONIVA02G02350, ONIVA02G28440, ONIVA07G16780, ONIVA03G38650, ONIVA03G21660, ONIVA02G10840, ONIVA12G16240, ONIVA11G23170, ONIVA06G01230, ONIVA06G02020, ONIVA03G17450, ONIVA08G01320, ONIVA10G05400, ONIVA02G12790, ONIVA03G15290, ONIVA02G29620, ONIVA01G26640,
ONIVA06G11680, ONIVA04G02580, ONIVA01G04630, ONIVA10G03590, ONIVA02G19580, ONIVA02G13510, ONIVA06G11930, ONIVA04G23430, ONIVA04G04080, ONIVA01G39960, ONIVA04G10790, ONIVA02G26780, ONIVA11G09120, ONIVA02G11880, ONIVA12G12810, ONIVA06G14560, ONIVA04G03400, ONIVA01G35670, ONIVA05G12720, EPlONIG00000001668, ONIVA04G14950, ONIVA03G05740, ONIVA09G02450, ONIVA06G09790, ONIVA02G17260,
ONIVA03G00530, ONIVA02G12880, ONIVA06G08520, ONIVA05G18400, ONIVA01G05960, ONIVA04G03650, ONIVA03G26300, ONIVA03G22830, ONIVA03G09950, ONIVA10G09920, ONIVA05G18910, ONIVA09G01250, ONIVA04G17700, ONIVA02G17860, ONIVA09G13720, ONIVA04G14940, ONIVA04G14430, ONIVA06G04150, ONIVA01G09060, ONIVA06G25960, ONIVA05G21690, ONIVA07G11340, ONIVA05G03900, ONIVA07G25250, ONIVA04G10010,
ONIVA04G09940, ONIVA08G08380, ONIVA09G13670, ONIVA04G28250, ONIVA06G13770, ONIVA08G15710, ONIVA09G00310, ONIVA02G04530, ONIVA06G06000, ONIVA02G11810, ONIVA10G13430, ONIVA11G13990, ONIVA07G14350, ONIVA02G20710, ONIVA10G01260, ONIVA02G29990, ONIVA01G09930, ONIVA04G24780, ONIVA09G18230, ONIVA01G48540, ONIVA05G27950, ONIVA04G29390, ONIVA01G39280, ONIVA10G06400, ONIVA10G16740,
ONIVA08G00430, ONIVA12G05810, ONIVA11G02510, ONIVA02G32370, ONIVA01G15280, ONIVA04G07890, ONIVA03G20830, ONIVA01G18590, ONIVA02G12920, ONIVA09G19920, ONIVA03G27800, ONIVA04G22770, ONIVA03G21760, ONIVA11G04510, ONIVA12G06180, ONIVA01G04150, ONIVA04G13840, ONIVA05G08640, ONIVA01G23770, ONIVA07G14410, ONIVA03G33640, ONIVA08G26720, ONIVA06G24710, ONIVA03G11710, ONIVA01G09780,
ONIVA10G06690, ONIVA03G18110, ONIVA10G16230, ONIVA09G16770, ONIVA09G07260, ONIVA06G08660, ONIVA12G04810, ONIVA01G44180, ONIVA09G00370, ONIVA03G08100, ONIVA07G02630, ONIVA05G04370, ONIVA03G15120, ONIVA02G34080, ONIVA10G12000, ONIVA09G05770, ONIVA09G02120, EPlONIG00000000178, ONIVA02G07570, ONIVA08G07920, ONIVA05G06540, ONIVA06G16150, ONIVA08G08670, ONIVA01G09790, ONIVA07G13210,
ONIVA01G04040, ONIVA07G23320, ONIVA08G25360, ONIVA05G09600, ONIVA04G22420, ONIVA02G36020, ONIVA06G02740, ONIVA02G02270, ONIVA11G01850, ONIVA12G18560, ONIVA07G01760, ONIVA11G04250, EPlONIG00000000090, ONIVA04G13110, ONIVA06G28750, ONIVA07G22880, ONIVA03G24330, ONIVA01G44340, ONIVA07G21450, ONIVA08G09350, ONIVA02G01010, ONIVA03G09290, ONIVA04G10760, ONIVA05G15480, ONIVA09G18880,
ONIVA01G06670, ONIVA08G23010, ONIVA05G03850, ONIVA02G36340, ONIVA03G35880, ONIVA05G22220, ONIVA05G13720, ONIVA09G19520, ONIVA08G15650, ONIVA07G12640, ONIVA05G23150, ONIVA07G23740, ONIVA02G17490, ONIVA09G16630, ONIVA02G37440, ONIVA04G27990, ONIVA06G09710, ONIVA08G20690, ONIVA11G09860, ONIVA03G06060, ONIVA05G09640, ONIVA11G16590, ONIVA01G02960, ONIVA03G23950, ONIVA08G12490,
ONIVA01G13780, ONIVA10G15270, ONIVA09G10950, ONIVA03G29810, ONIVA11G21380, ONIVA05G03020, ONIVA08G00840, ONIVA01G30750, ONIVA05G02830, ONIVA06G08610, ONIVA05G30230, ONIVA05G10720, ONIVA01G52000, ONIVA06G07150, ONIVA02G33110, ONIVA09G15240, ONIVA02G25730, ONIVA10G03900, ONIVA06G26780, ONIVA06G23550, ONIVA09G15720, ONIVA01G22650, ONIVA03G21420, ONIVA11G19740, ONIVA08G16860,
ONIVA06G15760, ONIVA02G12860, ONIVA03G29490, ONIVA04G25330, ONIVA02G19440, ONIVA01G05290, ONIVA11G05550, ONIVA07G07810, ONIVA04G26010, ONIVA09G00350, ONIVA01G38520, ONIVA03G29670, ONIVA05G26810, ONIVA05G13650, ONIVA01G07320, ONIVA12G13920, ONIVA05G13240, ONIVA06G22760, ONIVA02G22790, ONIVA06G02880, ONIVA03G12590, ONIVA02G33700, ONIVA12G00230, ONIVA09G06430, ONIVA04G06110,
ONIVA08G02790, ONIVA05G22640, ONIVA08G24340, ONIVA06G25710, ONIVA12G11480, ONIVA07G20660, ONIVA12G04010, ONIVA04G06020, ONIVA03G40600, ONIVA03G31600, ONIVA11G00330, ONIVA08G05670, ONIVA04G27780, ONIVA07G24740, ONIVA06G04840, ONIVA06G24250, ONIVA03G22050, ONIVA05G02530, ONIVA07G00070, ONIVA10G21550, ONIVA04G02520, ONIVA09G07050, ONIVA02G06810, ONIVA01G47420, ONIVA04G15300,
ONIVA02G08070, ONIVA02G30860, ONIVA09G15890, ONIVA04G23050, ONIVA01G22850, ONIVA03G02470, ONIVA10G17970, ONIVA03G09260, ONIVA06G28410, ONIVA08G08910, ONIVA09G01490, ONIVA07G26440, ONIVA01G04590, ONIVA06G19380, ONIVA11G12600, ONIVA07G24860, ONIVA10G02780, ONIVA03G36190, ONIVA04G21820, ONIVA10G09490, ONIVA03G43070, ONIVA07G07530, ONIVA09G01900, ONIVA10G13380, ONIVA03G17020,
ONIVA02G14510, ONIVA01G18990, ONIVA03G28580, ONIVA12G12450, ONIVA06G19160, ONIVA08G03560, ONIVA02G14120, ONIVA03G11030, ONIVA01G23640, ONIVA03G28690, ONIVA01G06500, ONIVA06G21640, ONIVA01G08350, ONIVA08G11100, ONIVA01G45130, ONIVA01G46120, ONIVA02G13550, ONIVA05G18510, ONIVA07G09510, ONIVA08G09260, ONIVA08G26310, ONIVA03G04980, ONIVA08G17500, ONIVA04G11620, ONIVA06G05950,
ONIVA01G39940, ONIVA03G26380, ONIVA05G27050, ONIVA08G17000, ONIVA05G06550, ONIVA01G15290, ONIVA04G26960, ONIVA12G06250, ONIVA05G00830, ONIVA10G16730, ONIVA08G05200, ONIVA01G34700, ONIVA06G25730, EPlONIG00000001563, ONIVA05G02190, ONIVA08G02430, ONIVA03G12600, ONIVA04G26600, ONIVA03G19010, ONIVA07G19980, ONIVA07G21050, ONIVA08G11090, ONIVA10G09310, ONIVA07G12100, ONIVA06G04290,
ONIVA02G37010, ONIVA07G25480, ONIVA03G31550, ONIVA10G01310, ONIVA12G12190, ONIVA03G41480, ONIVA04G12260, ONIVA05G27720, ONIVA03G32750, ONIVA03G08480, ONIVA07G16930, ONIVA06G03650, ONIVA02G14450, ONIVA03G04770, ONIVA04G06170, ONIVA10G19630, ONIVA11G06100, ONIVA02G17830, ONIVA07G16720, ONIVA04G25780, ONIVA01G13500, ONIVA01G48670, ONIVA05G29020, ONIVA02G01030, ONIVA03G08310,
ONIVA12G17370, ONIVA05G15130, ONIVA10G06700, ONIVA01G25960, ONIVA03G13860, ONIVA01G11280, ONIVA08G04880, ONIVA08G20250, ONIVA04G10160, ONIVA01G23560, ONIVA01G40040, ONIVA06G10030, ONIVA12G18180, ONIVA11G12460, ONIVA05G25820, ONIVA04G03760, ONIVA01G26020, ONIVA01G32010, ONIVA07G16700, ONIVA01G13120, ONIVA03G30120, ONIVA03G26140, ONIVA03G40670, ONIVA05G26520, ONIVA12G03910,
ONIVA07G19320, ONIVA02G19660, ONIVA02G12020, ONIVA11G15330, ONIVA04G15730, ONIVA08G18260, ONIVA01G45660, ONIVA05G07640, ONIVA08G18920, ONIVA03G03560, ONIVA06G04000, ONIVA02G13700, EPlONIG00000001039, ONIVA09G06480, ONIVA03G22120, ONIVA09G03720, ONIVA06G17330, ONIVA01G08200, ONIVA08G12660, ONIVA03G34020, ONIVA07G17990, ONIVA08G05400, ONIVA01G07260, ONIVA04G20410, ONIVA08G16000,
ONIVA05G08120, ONIVA02G06210, ONIVA02G11660, ONIVA04G16040, ONIVA06G10390, EPlONIG00000000655, ONIVA10G03930, ONIVA04G25020, ONIVA11G17720, ONIVA03G32610, ONIVA04G18220, ONIVA08G16890, ONIVA03G41130, ONIVA03G01310, ONIVA02G34380, ONIVA05G13630, ONIVA10G13010, ONIVA09G00360, ONIVA11G09320, ONIVA02G00040, ONIVA08G03650, ONIVA04G02000, ONIVA10G15360, ONIVA02G05040, ONIVA01G49450,
ONIVA01G08400, ONIVA03G37370, ONIVA10G04750, ONIVA09G04970, ONIVA11G02710, ONIVA09G18170, ONIVA06G11090, ONIVA01G35580, EPlONIG00000000579, ONIVA01G18870, ONIVA11G06670, ONIVA07G25510, ONIVA12G13700, ONIVA11G15610, ONIVA08G03690, ONIVA10G04070, ONIVA01G27150
